A KEGG organism pathway
Organism: Modestobacter sp. L9-4 (Prokaryotes > Bacteria > Actinomycetota > Modestobacter)
Genes are placed on KEGG's reference pathway by orthology. The organism may not use every step.
Only part of this genome's gene assignments is listed here.

Reaction sequence 1 (genes listed for only part of it)
(1) 5-Phospho-alpha-D-ribose 1-diphosphate <=> 1-(5-Phospho-D-ribosyl)-ATP. 1-(5-Phospho-D-ribosyl)-ATP + Diphosphate <=> ATP + 5-Phospho-alpha-D-ribose 1-diphosphate (R01071, EC 2.4.2.17). Catalysed by ATP phosphoribosyltransferase: KUM42_19425.
(2) 1-(5-Phospho-D-ribosyl)-ATP => Phosphoribosyl-AMP. 1-(5-Phospho-D-ribosyl)-ATP + H2O <=> Phosphoribosyl-AMP + Diphosphate (R04035, EC 3.6.1.31). Catalysed by phosphoribosyl-ATP pyrophosphohydrolase: KUM42_19420.
(3) Phosphoribosyl-AMP => 5-(5-Phospho-D-ribosylaminoformimino)-1-(5-phosphoribosyl)-imidazole-4-carboxamide. Phosphoribosyl-AMP + H2O <=> 5-(5-Phospho-D-ribosylaminoformimino)-1-(5-phosphoribosyl)-imidazole-4-carboxamide (R04037, EC 3.5.4.19). Catalysed by phosphoribosyl-AMP cyclohydrolase: hisI (KUM42_18825).
(4) 5-(5-Phospho-D-ribosylaminoformimino)-1-(5-phosphoribosyl)-imidazole-4-carboxamide <=> N-(5'-Phospho-D-1'-ribulosylformimino)-5-amino-1-(5''-phospho-D-ribosyl)-4-imidazolecarboxamide (R04640, EC 5.3.1.16). Catalysed by phosphoribosyl isomerase A: priA (KUM42_18755).
(5) N-(5'-Phospho-D-1'-ribulosylformimino)-5-amino-1-(5''-phospho-D-ribosyl)-4-imidazolecarboxamide => D-erythro-1-(Imidazol-4-yl)glycerol 3-phosphate. N-(5'-Phospho-D-1'-ribulosylformimino)-5-amino-1-(5''-phospho-D-ribosyl)-4-imidazolecarboxamide + L-Glutamine <=> D-erythro-1-(Imidazol-4-yl)glycerol 3-phosphate + 1-(5'-Phosphoribosyl)-5-amino-4-imidazolecarboxamide + L-Glutamate (R04558, EC 4.3.2.10). Catalysed by imidazole glycerol-phosphate synthase subunit HisF: hisF (KUM42_18765); imidazole glycerol-phosphate synthase subunit HisH: hisH (KUM42_18730).
(6) D-erythro-1-(Imidazol-4-yl)glycerol 3-phosphate => 3-(Imidazol-4-yl)-2-oxopropyl phosphate. D-erythro-1-(Imidazol-4-yl)glycerol 3-phosphate <=> 3-(Imidazol-4-yl)-2-oxopropyl phosphate + H2O (R03457, EC 4.2.1.19). Catalysed by imidazoleglycerol-phosphate dehydratase: hisB (KUM42_18705).
(7) 3-(Imidazol-4-yl)-2-oxopropyl phosphate <=> L-Histidinol phosphate. Reaction R03243.
(8) L-Histidinol phosphate => L-Histidinol. L-Histidinol phosphate + H2O <=> L-Histidinol + Orthophosphate (R03013, EC 3.1.3.15). Catalysed by histidinol-phosphatase (PHP family): KUM42_11160; histidinol-phosphatase: hisN (KUM42_05920).
(9) L-Histidinol => L-Histidinal. L-Histidinol + NAD+ <=> L-Histidinal + NADH + H+ (R03012, EC 1.1.1.23). Catalysed by histidinol dehydrogenase: hisD (KUM42_18695).
(10) L-Histidinal => L-Histidine. L-Histidinal + H2O + NAD+ <=> L-Histidine + NADH + H+ (R01163, EC 1.1.1.23). Catalysed by histidinol dehydrogenase: hisD.

Further reactions
- S-(Hercyn-2-yl)-L-cysteine S-oxide => Ergothioneine. S-(Hercyn-2-yl)-L-cysteine S-oxide + Reduced acceptor <=> Ergothioneine + Pyruvate + Ammonia + Acceptor (R11023, EC 4.4.1.36). Catalysed by hercynylcysteine S-oxide lyase: egtE (KUM42_11310).

This pathway is Histidine metabolism - Modestobacter sp. L9-4.
KEGG pathway mom00340
Class: Metabolism > Amino acid metabolism

Modules complete in this genome
- Histidine biosynthesis, PRPP => histidine (M00026)
